Organism: Megamonas hypermegale. Proteins placed by automatic annotation (unreviewed entries).

Sub-pathway: L-homoserine from L-aspartate
Step 1 of 3: aspartate kinase (EC 2.7.2.4). Genes: lysC (SAMEA4364220_00873, A0A239TJR2)
  L-aspartate + ATP = 4-phospho-L-aspartate + ADP [RHEA:23776]
Step 2 of 3: aspartate-semialdehyde dehydrogenase (EC 1.2.1.11). Genes: asd (SAMEA4364220_00137, A0A239TB39)
  L-aspartate 4-semialdehyde + phosphate + NADP(+) = 4-phospho-L-aspartate + NADPH + H(+) [RHEA:24284]
Step 3 of 3: homoserine dehydrogenase (EC 1.1.1.3). Genes: hom (SAMEA4364220_01040, A0A239TMD0)
  L-homoserine + NADP(+) = L-aspartate 4-semialdehyde + NADPH + H(+) [RHEA:15761]

Sub-pathway: L-methionine from L-homocysteine (MetH route)
Step 1 of 1: methionine synthase (EC 2.1.1.13). Genes: metH (SAMEA4364220_01961, A0A239U2T0)
  (6S)-5-methyl-5,6,7,8-tetrahydrofolate + L-homocysteine = (6S)-5,6,7,8-tetrahydrofolate + L-methionine [RHEA:11172]

Sub-pathway: O-acetyl-L-homoserine from L-homoserine
Step 1 of 1: homoserine O-acetyltransferase (EC 2.3.1.31). Genes: metA (SAMEA4364220_01887, A0A239U393)
  L-homoserine + acetyl-CoA = O-acetyl-L-homoserine + CoA [RHEA:13701]

Pathway: L-methionine biosynthesis via de novo pathway (amino-acid biosynthesis) in Megamonas hypermegale.
